Glycerophospholipid metabolism - Brachybacterium huguangmaarense
KEGG pathway bhq00564
Organism: Brachybacterium huguangmaarense (Prokaryotes > Bacteria > Actinomycetota > Brachybacterium)
Derived from the reference map by orthology, which does not show that the pathway is active here.
Class: Metabolism > Lipid metabolism

[Reactions]
Phosphatidate => CDP-diacylglycerol. CTP + Phosphatidate <=> Diphosphate + CDP-diacylglycerol (R01799, EC 2.7.7.41). Catalysed by phosphatidate cytidylyltransferase: BRM3_07535.
sn-Glycero-3-phosphocholine => sn-Glycerol 3-phosphate + Choline. sn-Glycero-3-phosphocholine + H2O <=> Choline + sn-Glycerol 3-phosphate (R01030, EC 3.1.4.46). Catalysed by glycerophosphoryl diester phosphodiesterase: BRM3_12010.
sn-Glycerol 3-phosphate <=> Glycerone phosphate. sn-Glycerol 3-phosphate + NAD+ <=> Glycerone phosphate + NADH + H+ (R00842, EC 1.1.1.94). Catalysed by glycerol-3-phosphate dehydrogenase (NAD(P)+): BRM3_10585.
1-Acyl-sn-glycerol 3-phosphate => Phosphatidate. Phosphatidate + CoA <=> 1-Acyl-sn-glycerol 3-phosphate + Acyl-CoA (R02241, EC 2.3.1.51). Catalysed by 1-acyl-sn-glycerol-3-phosphate acyltransferase: BRM3_06610, BRM3_12940.
sn-Glycerol 3-phosphate <=> Glycerone phosphate. sn-Glycerol 3-phosphate + NADP+ <=> Glycerone phosphate + NADPH + H+ (R00844, EC 1.1.1.94). Catalysed by glycerol-3-phosphate dehydrogenase (NAD(P)+): BRM3_10585.
sn-Glycerol 3-phosphate <=> Glycerone phosphate. sn-Glycerol 3-phosphate + FAD <=> Glycerone phosphate + FADH2 (R00848, EC 1.1.5.3). Catalysed by glycerol-3-phosphate dehydrogenase: BRM3_02595.
sn-Glycerol 3-phosphate => CDP-glycerol. CTP + sn-Glycerol 3-phosphate <=> Diphosphate + CDP-glycerol (R00856, EC 2.7.7.39). Catalysed by glycerol-3-phosphate cytidylyltransferase: BRM3_03045.
Ethanolamine <=> Acetaldehyde. Ethanolamine <=> Acetaldehyde + Ammonia (R00749, EC 4.3.1.7). Catalysed by ethanolamine ammonia-lyase small subunit: eutC (BRM3_04035).
sn-Glycero-3-phosphoethanolamine => Ethanolamine + sn-Glycerol 3-phosphate. sn-Glycero-3-phosphoethanolamine + H2O <=> Ethanolamine + sn-Glycerol 3-phosphate (R01470, EC 3.1.4.46). Catalysed by glycerophosphoryl diester phosphodiesterase: BRM3_12010.
CDP-diacylglycerol => Phosphatidylglycerophosphate. CDP-diacylglycerol + sn-Glycerol 3-phosphate <=> CMP + Phosphatidylglycerophosphate (R01801, EC 2.7.8.5). Catalysed by CDP-diacylglycerol---glycerol-3-phosphate 3-phosphatidyltransferase: pgsA (BRM3_07705), BRM3_13120.
Phosphatidylglycerol => Cardiolipin. 2 Phosphatidylglycerol <=> Cardiolipin + Glycerol (R07390, EC 2.7.8.-). Catalysed by cardiolipin synthase A/B: cls (BRM3_01605).
